Arginine biosynthesis - Wolinella succinogenes
KEGG pathway wsu00220
Organism: Wolinella succinogenes (Prokaryotes > Bacteria > Campylobacterota > Wolinella)
The steps and any description are KEGG's general ones. This genome's genes are matched to them by orthology.
Class: Metabolism > Amino acid metabolism

Ornithine biosynthesis, glutamate => ornithine (module M00028, complete in this genome)
1) L-Glutamate => N-Acetyl-L-glutamate. Acetyl-CoA + L-Glutamate <=> CoA + N-Acetyl-L-glutamate (R00259, EC 2.3.1.1). Catalysed by amino-acid N-acetyltransferase: WS2064; glutamate N-acetyltransferase / amino-acid N-acetyltransferase: ARGJ (WS0330).
2) N-Acetyl-L-glutamate => N-Acetyl-L-glutamate 5-phosphate. ATP + N-Acetyl-L-glutamate <=> ADP + N-Acetyl-L-glutamate 5-phosphate (R02649, EC 2.7.2.8). Catalysed by acetylglutamate kinase: ARGB (WS2140).
3) N-Acetyl-L-glutamate 5-phosphate => N-Acetyl-L-glutamate 5-semialdehyde. N-Acetyl-L-glutamate 5-semialdehyde + Orthophosphate + NADP+ <=> N-Acetyl-L-glutamate 5-phosphate + NADPH + H+ (R03443, EC 1.2.1.38). Catalysed by N-acetyl-gamma-glutamyl-phosphate reductase: ARGC (WS2086).
4) N-Acetyl-L-glutamate 5-semialdehyde => N-Acetylornithine. N-Acetylornithine + 2-Oxoglutarate <=> N-Acetyl-L-glutamate 5-semialdehyde + L-Glutamate (R02283, EC 2.6.1.11). Catalysed by acetylornithine/N-succinyldiaminopimelate aminotransferase: argD (WS0302).
5) N-Acetylornithine <=> L-Ornithine. N-Acetylornithine + L-Glutamate <=> L-Ornithine + N-Acetyl-L-glutamate (R02282, EC 2.3.1.35). Catalysed by glutamate N-acetyltransferase / amino-acid N-acetyltransferase: ARGJ.

Arginine biosynthesis, ornithine => arginine (module M00844, complete in this genome)
1) Carbamoyl phosphate + L-Ornithine => L-Citrulline. Carbamoyl phosphate + L-Ornithine <=> Orthophosphate + L-Citrulline (R01398, EC 2.1.3.3). Catalysed by ornithine carbamoyltransferase: ARGF (WS1753).
2) L-Citrulline + L-Aspartate => N-(L-Arginino)succinate. ATP + L-Citrulline + L-Aspartate <=> AMP + Diphosphate + N-(L-Arginino)succinate (R01954, EC 6.3.4.5). Catalysed by argininosuccinate synthase: ARGG (WS2164).
3) N-(L-Arginino)succinate => L-Arginine + Fumarate. N-(L-Arginino)succinate <=> Fumarate + L-Arginine (R01086, EC 4.3.2.1). Catalysed by argininosuccinate lyase: argH (WS1218).

Ornithine-ammonia cycle (module M00978, partly present)
1) Ammonia => L-Glutamine. ATP + L-Glutamate + Ammonia <=> ADP + Orthophosphate + L-Glutamine (R00253, EC 6.3.1.2). Catalysed by glutamine synthetase: GLNA (WS2124).
2) L-Glutamine => Carbamoyl phosphate. 2 ATP + L-Glutamine + HCO3- + H2O <=> 2 ADP + Orthophosphate + L-Glutamate + Carbamoyl phosphate (R00575, EC 6.3.5.5). Catalysed by carbamoyl-phosphate synthase large subunit: CARB (WS2147); carbamoyl-phosphate synthase small subunit: CARA (WS2050).
3) Carbamoyl phosphate => L-Citrulline. Reaction R01398 (ARGF), as in step 1 of module M00844.
4) L-Citrulline => N-(L-Arginino)succinate. Reaction R01954 (ARGG), as in step 2 of module M00844.
5) N-(L-Arginino)succinate => L-Arginine. Reaction R01086 (argH), as in step 3 of module M00844.
6) L-Arginine => CO2 + Ammonia. Reaction R13308. No gene is listed for this step.

Further reactions
L-Glutamate <=> Ammonia. L-Glutamate + NADP+ + H2O <=> 2-Oxoglutarate + Ammonia + NADPH + H+ (R00248, EC 1.4.1.4). Catalysed by glutamate dehydrogenase (NADP+): gdhA (WS1924).
L-Glutamine => Ammonia. L-Glutamine + H2O <=> L-Glutamate + Ammonia (R00256, EC 3.5.1.2, 6.3.5.5). Catalysed by carbamoyl-phosphate synthase large subunit: CARB; carbamoyl-phosphate synthase small subunit: CARA; phosphoribosylformylglycinamidine synthase subunit PurQ / glutaminase: purQ (WS0605).
Urea <=> Urea-1-carboxylate. ATP + Urea + HCO3- <=> ADP + Orthophosphate + Urea-1-carboxylate (R00774, EC 6.3.4.6). Catalysed by urea/guanidine carboxylase: UAHA (WS1115).
Urea-1-carboxylate => CO2. Urea-1-carboxylate + H2O <=> 2 CO2 + 2 Ammonia (R00005, EC 3.5.1.54). Catalysed by allophanate hydrolase: gatA (WS1118).
2-Oxoglutarate => L-Glutamate. L-Aspartate + 2-Oxoglutarate <=> Oxaloacetate + L-Glutamate (R00355, EC 2.6.1.1). Catalysed by aspartate aminotransferase: ASPB (WS0310).

Compounds on the reference map, across all species
CO2; Ammonia; L-Glutamate; 2-Oxoglutarate; L-Aspartate; L-Arginine; L-Glutamine; L-Ornithine; Urea; Fumarate; Carbamoyl phosphate; HCO3-; L-Citrulline; N-Acetylornithine; N-Acetyl-L-glutamate; Urea-1-carboxylate; N-Acetyl-L-glutamate 5-semialdehyde; N-(L-Arginino)succinate; N-Acetyl-L-glutamate 5-phosphate; N-Acetyl-L-citrulline; LysW-L-glutamate; LysW-L-glutamyl 5-phosphate; LysW-L-glutamate 5-semialdehyde; LysW-L-ornithine

Modules complete in this genome
Ornithine biosynthesis, glutamate => ornithine (M00028)
Arginine biosynthesis, ornithine => arginine (M00844)

Related pathways
Citrate cycle (TCA cycle); Pyrimidine metabolism; Alanine, aspartate and glutamate metabolism; Arginine and proline metabolism; D-Amino acid metabolism; Nitrogen metabolism
